Glycine biosynthesis in Pseudooceanicola marinus

Class: Amino-acid biosynthesis. Proteins placed by automatic annotation (unreviewed entries).

Sub-pathway: glycine from L-serine
Step 1 of 1: glycine hydroxymethyltransferase (EC 2.1.2.1). Genes: glyA1 (PSM7751_00345, A0A1X6Y9K1)
  (6R)-5,10-methylene-5,6,7,8-tetrahydrofolate + glycine + H2O = (6S)-5,6,7,8-tetrahydrofolate + L-serine [RHEA:15481]
